# Coenzyme metabolism > NAD/NADP biosynthesis > de-novo pathway

Organism: Salvia bowleyana
Source: MapMan bin assignment (PLAZA 5.0)

Coenzyme metabolism > NAD/NADP biosynthesis > de-novo pathway > aspartate oxidase (1):
SalBow1G4162

Coenzyme metabolism > NAD/NADP biosynthesis > de-novo pathway > quinolinate synthase (2):
SalBow5G3182, SalBow5G4295

Coenzyme metabolism > NAD/NADP biosynthesis > de-novo pathway > quinolinate phosphoribosyl transferase (2):
- SalBow4G0808
- SalBow4G0219

Identifier: 7.9.1
Parent bin: Coenzyme metabolism > NAD/NADP biosynthesis
Child terms with annotated genes: Coenzyme metabolism > NAD/NADP biosynthesis > de-novo pathway > aspartate oxidase (1); Coenzyme metabolism > NAD/NADP biosynthesis > de-novo pathway > quinolinate synthase (2); Coenzyme metabolism > NAD/NADP biosynthesis > de-novo pathway > quinolinate phosphoribosyl transferase (2)
